# Vesicle trafficking > post-Golgi trafficking > coat protein recruiting > ARF-GTPase activation > class IV ARF-GAP protein

Organism: Aquilegia oxysepala
Source: MapMan bin assignment (PLAZA 5.0)

Genes assigned to this bin (1):
- Aqoxy2G00065

Identifier: 22.3.2.3.4
Parent bin: Vesicle trafficking > post-Golgi trafficking > coat protein recruiting > ARF-GTPase activation
